Alpha-ribazole biosynthesis in Pseudochelatococcus contaminans

Class: Nucleoside biosynthesis. Proteins placed by automatic annotation (unreviewed entries).

Sub-pathway: alpha-ribazole from 5,6-dimethylbenzimidazole
Step 1 of 2: nicotinate-nucleotide--dimethylbenzimidazole phosphoribosyltransferase (EC 2.4.2.21). Genes: cobT (FHS81_000091, A0A7W5Z1B5)
  5,6-dimethylbenzimidazole + nicotinate beta-D-ribonucleotide = alpha-ribazole 5'-phosphate + nicotinate + H(+) [RHEA:11196]
